Protoporphyrin-IX biosynthesis in Mycolicibacterium arabiense

Class: Porphyrin-containing compound metabolism. Proteins placed by automatic annotation (unreviewed entries).

Sub-pathway: 5-aminolevulinate from L-glutamyl-tRNA(Glu)
Step 1 of 2: glutamyl-tRNA reductase (EC 1.2.1.70). Genes: hemA (MARA_31200, A0A7I7RYD8)
  (S)-4-amino-5-oxopentanoate + tRNA(Glu) + NADP(+) = L-glutamyl-tRNA(Glu) + NADPH + H(+) [RHEA:12344]
Step 2 of 2: glutamate-1-semialdehyde 2,1-aminomutase (EC 5.4.3.8). Genes: hemL (MARA_31070, A0A7I7S0A3)
  (S)-4-amino-5-oxopentanoate = 5-aminolevulinate [RHEA:14265]

Sub-pathway: coproporphyrinogen-III from 5-aminolevulinate
Step 1 of 4: porphobilinogen synthase (EC 4.2.1.24). Genes: hemB (MARA_31170, A0A7I7S0B6)
  2 5-aminolevulinate = porphobilinogen + 2 H2O + H(+) [RHEA:24064]
Step 4 of 4: uroporphyrinogen decarboxylase (EC 4.1.1.37). Genes: hemE_1 (MARA_02100, A0A7I7RRE6), hemE_2 (MARA_15910, A0A7I7RUA6)
  uroporphyrinogen III + 4 H(+) = coproporphyrinogen III + 4 CO2 [RHEA:19865]
